Organism: Maritimibacter fusiformis. Proteins placed by automatic annotation (unreviewed entries).

Sub-pathway: AMP from ADP
Step 1 of 1: adenylate kinase (EC 2.7.4.3). Genes: adk (FVF75_13925, A0A5D0RJ80)
  AMP + ATP = 2 ADP [RHEA:12973]

Sub-pathway: AMP from adenine
Step 1 of 1: adenine phosphoribosyltransferase (EC 2.4.2.7). Genes: apt (FVF75_02425, A0A5D0RP56)
  AMP + diphosphate = 5-phospho-alpha-D-ribose 1-diphosphate + adenine [RHEA:16609]

Pathway: AMP biosynthesis via salvage pathway (purine metabolism) in Maritimibacter fusiformis.
